Pathway: Toluene degradation - Terricaulis silvestris
KEGG pathway tsv00623
Organism: Terricaulis silvestris (Prokaryotes > Bacteria > Alphaproteobacteria > Terricaulis)
Projected from a reference pathway through KEGG orthologs, so not all of it need apply to this organism.
Class: Metabolism > Xenobiotics biodegradation and metabolism

Reactions:
* 3-Chloro-2-methyldienelactone => 3-Chloro-2-methylmaleylacetate. 3-Chloro-2-methyldienelactone + H2O <=> 3-Chloro-2-methylmaleylacetate (R09220, EC 3.1.1.45). Catalysed by carboxymethylenebutenolidase: clcD_2 (DSM104635_03859), clcD_3 (DSM104635_03891).
* 2-Chloro-5-methyl-cis-dienelactone => 2-Chloro-5-methylmaleylacetate. 2-Chloro-5-methyl-cis-dienelactone + H2O <=> 2-Chloro-5-methylmaleylacetate (R09222, EC 3.1.1.45). Catalysed by carboxymethylenebutenolidase: clcD_2, clcD_3.
